Selenocysteinyl-tRNA(Sec) biosynthesis in Methanohalophilus mahii DSM 5219

Class: Aminoacyl-tRNA biosynthesis. Proteins placed by automatic annotation (unreviewed entries).

Sub-pathway: L-seryl-tRNA(Sec) from L-serine and tRNA(Sec)
Step 1 of 1: serine--tRNA ligase (EC 6.1.1.11). Genes: serS (Mmah_1469, D5E729)
  tRNA(Ser) + L-serine + ATP = L-seryl-tRNA(Ser) + AMP + diphosphate + H(+) [RHEA:12292]
  tRNA(Sec) + L-serine + ATP = L-seryl-tRNA(Sec) + AMP + diphosphate + H(+) [RHEA:42580]
